MapMan bin: Solute transport > carrier-mediated transport > BART superfamily > AEC family
Species: Marchantia polymorpha
Database: MapMan bin assignment (PLAZA 5.0)
Identifier: 24.2.5.2
Parent bin: Solute transport > carrier-mediated transport > BART superfamily
Child terms with annotated genes: Solute transport > carrier-mediated transport > BART superfamily > AEC family > auxin efflux transporter (PIN) (5); Solute transport > carrier-mediated transport > BART superfamily > AEC family > auxin transporter (PILS) (3)

Solute transport > carrier-mediated transport > BART superfamily > AEC family > auxin efflux transporter (PIN) (5):
- Mapoly0027s0108
- Mapoly0053s0108
- Mapoly0027s0112
- Mapoly0089s0050
- Mapoly0027s0111

Solute transport > carrier-mediated transport > BART superfamily > AEC family > auxin transporter (PILS) (3):
- Mapoly0134s0020
- Mapoly0092s0043
- Mapoly0055s0125
